Path2Models BMID000000142656: Galactose metabolism
Organism: Advenella kashmirensis (strain DSM 17095 / LMG 22695 / WT001)
5 reactions and 5 genes.
The model assigns no subsystems; reactions are grouped by the KEGG pathway of their KEGG reaction, so a group may be only a fragment of its pathway. Arrows are two-way because the pipeline did not curate directions.

reaction | equation | compartment | EC | gene rule | PMID
alpha-D-Glucose 1-phosphate 1,6-phosphomutase | alpha-D-glucose 6-phosphate(2-) <-> alpha-D-glucose 1-phosphate(2-) | intracellular | 5.4.2.10, 5.4.2.2, 5.4.2.5, 5.4.2.6, 5.4.2.8 | TKWG_20385 | -
UTP:alpha-D-glucose-1-phosphate uridylyltransferase | H(+) + diphosphate(3-) + UDP-D-glucose(2-) <-> H(+) + UTP (3-) + alpha-D-glucose 1-phosphate(2-) | intracellular | 2.7.7.9 | TKWG_24000 | -
2-dehydro-3-deoxy-D-galactonate-6-phosphate D-glyceraldehyde-3-phosphate-lyase (pyruvate-forming) | pyruvate + D-glyceraldehyde 3-phosphate <-> 6-phosphonato-2-dehydro-3-deoxy-D-galactate(3-) | intracellular | 4.1.2.21 | TKWG_24530 | -
ATP:2-dehydro-3-deoxy-galactonokinase | H(+) + ADP + 6-phosphonato-2-dehydro-3-deoxy-D-galactate(3-) <-> 2-dehydro-3-deoxy-D-galactonate + ATP | intracellular | 2.7.1.58 | TKWG_24535 | -
UDP-glucose 4-epimerase | UDP-D-glucose(2-) <-> UDP-alpha-D-galactose | intracellular | 5.1.3.2 | TKWG_04420 | -

Genes: TKWG_20385, TKWG_24000, TKWG_24530, TKWG_04420, TKWG_24535